N(7)-methylguanine-tRNA biosynthesis in Flavobacterium salmonis

Class: tRNA modification. Proteins placed by automatic annotation (unreviewed entries).

Member: tRNA (guanine(46)-N(7))-methyltransferase (EC 2.1.1.33). Genes: trmB (FLAT13_00707, A0A6V6YQP1)
  guanosine(46) in tRNA + S-adenosyl-L-methionine = N(7)-methylguanosine(46) in tRNA + S-adenosyl-L-homocysteine [RHEA:42708]
